Organism: Cellulomonas shaoxiangyii. Proteins placed by automatic annotation (unreviewed entries).

Sub-pathway: FMN from riboflavin (ATP route)
Step 1 of 1: riboflavin kinase (EC 2.7.1.26); FAD synthase (EC 2.7.7.2). Genes: E5225_10640 (A0A4P7SM52)
  riboflavin + ATP = FMN + ADP + H(+) [RHEA:14357]
  FMN + ATP + H(+) = FAD + diphosphate [RHEA:17237]

Pathway: FMN biosynthesis (cofactor biosynthesis) in Cellulomonas shaoxiangyii.
